MapMan bin: Protein modification > lipidation > glycophosphatidylinositol (GPI) anchor addition > GPI pre-assembly > GPI N-acetylglucosamine transferase complex > component PIG-C
Species: Helianthus annuus
Database: MapMan bin assignment (PLAZA 5.0)
Identifier: 18.3.4.1.1.2
Parent bin: Protein modification > lipidation > glycophosphatidylinositol (GPI) anchor addition > GPI pre-assembly > GPI N-acetylglucosamine transferase complex

Genes assigned to this bin (1):
- HanXRQChr04g0115041
